Fatty acid biosynthesis in Knoellia locipacati

Class: Lipid metabolism. Proteins placed by automatic annotation (unreviewed entries).

Member: beta-ketoacyl-[acyl-carrier-protein] synthase III (EC 2.3.1.180). Genes: fabH1 (KLO01_30020, A0A512T400)
  malonyl-[ACP] + acetyl-CoA + H(+) = 3-oxobutanoyl-[ACP] + CO2 + CoA [RHEA:12080]
Member: beta-ketoacyl-[acyl-carrier-protein] synthase I (EC 2.3.1.41); beta-ketoacyl-[acyl-carrier-protein] synthase II (EC 2.3.1.179). Genes: KLO01_30000 (A0A512T463)
  a fatty acyl-[ACP] + malonyl-[ACP] + H(+) = a 3-oxoacyl-[ACP] + holo-[ACP] + CO2 [RHEA:22836]
  (9Z)-hexadecenoyl-[ACP] + malonyl-[ACP] + H(+) = 3-oxo-(11Z)-octadecenoyl-[ACP] + holo-[ACP] + CO2 [RHEA:55040]
Other members. Genes: acpP (KLO01_30010, A0A512T423)
